Organism: Homo sapiens
Modification: phosphorylation
Evidence: text mining, prediction, high-throughput screens or automatic expansion of pathway diagrams; not curated as such by hand; the effect may be indirect

Proteins and sites reported downstream:
1. BRCA1: Ser1423 [REACH; PMID 24813610]

Upstream protein: FMR1
Protein name: Fragile X messenger ribonucleoprotein 1